NAD(+) biosynthesis in Galbula dea

Class: Cofactor biosynthesis. Proteins placed by automatic annotation (unreviewed entries).

Sub-pathway: nicotinamide D-ribonucleotide from 5-phospho-alpha-D-ribose 1-diphosphate and nicotinamide
Step 1 of 1: nicotinamide phosphoribosyltransferase (EC 2.4.2.12). Genes: Nampt (GALDEA_R01560, A0A7K9SR70)
  beta-nicotinamide D-ribonucleotide + diphosphate = 5-phospho-alpha-D-ribose 1-diphosphate + nicotinamide + H(+) [RHEA:16149]

Sub-pathway: nicotinate D-ribonucleotide from nicotinate
Step 1 of 1: nicotinate phosphoribosyltransferase (EC 6.3.4.21). Genes: Naprt (GALDEA_R00026, A0A7K9SX59)
  5-phospho-alpha-D-ribose 1-diphosphate + nicotinate + ATP + H2O = nicotinate beta-D-ribonucleotide + ADP + phosphate + diphosphate [RHEA:36163]

Sub-pathway: deamido-NAD(+) from nicotinate D-ribonucleotide
Step 1 of 1: nicotinate-nucleotide adenylyltransferase (EC 2.7.7.18); nicotinamide-nucleotide adenylyltransferase (EC 2.7.7.1). Genes: Nmnat2 (GALDEA_R14112, A0A7K9SYV0), Nmnat3 (GALDEA_R05194, A0A7K9T2P3), Nmnat1 (GALDEA_R14304, A0A7K9TDF0)
  nicotinate beta-D-ribonucleotide + ATP + H(+) = deamido-NAD(+) + diphosphate [RHEA:22860]
  beta-nicotinamide D-ribonucleotide + ATP + H(+) = diphosphate + NAD(+) [RHEA:21360]

Not placed at a step:
Other members. Genes: Nadsyn1 (GALDEA_R00821, A0A7K9T1R9)
